One subsystem of EMBL GEMs Desulfobacter curvatus DSM 3379, a genome-scale metabolic model of Desulfobacter curvatus DSM 3379: 14 reactions and 14 genes.
The model file names no subsystems; reactions are grouped by the subsystem or pathway that their identifiers have in BiGG, VMH, KEGG or MetaCyc, so a group may be only a fragment of its pathway.

1. Formimidoyltransferase cyclodeaminase reversible, EC 4.3.1.4
   2 H+ + 5forthf c → 5,10-Methenyltetrahydrofolate + Ammonium  (cytosol)

2. Methenyltetrahydrofolate cyclohydrolase, EC 3.5.4.9
   H2O + 5,10-Methenyltetrahydrofolate ⇌ 10-Formyltetrahydrofolate + H+  (cytosol)
   Genes: WP_020587507.1 or WP_020587508.1 or WP_020588829.1

3. Formyltetrahydrofolate deformylase, EC 3.5.1.10
   10-Formyltetrahydrofolate + H2O → Formate + H+ + 5,6,7,8-Tetrahydrofolate  (cytosol)
   Genes: WP_020588828.1

4. Formate-tetrahydrofolate ligase, EC 6.3.4.3
   ATP + Formate + 5,6,7,8-Tetrahydrofolate → 10-Formyltetrahydrofolate + ADP + Phosphate  (cytosol)
   Genes: WP_020587507.1

5. Formimidoyltransferase cyclodeaminase, EC 4.3.1.4
   L-Glutamate + 5forthf c ⇌ H+ + 5,6,7,8-Tetrahydrofolate + N-Formimidoyl-L-glutamate  (cytosol)
   Genes: WP_020588883.1

6. Glycine Cleavage System, EC 2.1.2.10
   Glycine + NAD+ + 5,6,7,8-Tetrahydrofolate → CO2 + 5,10-Methylenetetrahydrofolate + NADH + Ammonium  (cytosol)
   Genes: WP_020586419.1 and WP_020586420.1 and WP_020586421.1 and WP_020586422.1 and WP_020586424.1

7. Methylenetetrahydrofolate dehydrogenase (NADP), EC 1.5.1.5
   5,10-Methylenetetrahydrofolate + NADP+ ⇌ 5,10-Methenyltetrahydrofolate + NADPH  (cytosol)
   Genes: WP_020587507.1 or WP_020587508.1 or WP_020588829.1

8. Tetrahydrofolate aminomethyltransferase, EC 2.1.2.10
   H2O + 5,10-Methenyltetrahydrofolate → 5-Formyltetrahydrofolate + H+  (cytosol)
   Genes: WP_020586828.1

9. 5 formethyltetrahydrofolate cyclo ligase, EC 6.3.3.2
   5-Formyltetrahydrofolate + ATP → ADP + 5,10-Methenyltetrahydrofolate + Phosphate  (cytosol)
   Genes: WP_020588070.1

10. 5-Formyltetrahydrofolate, EC 2.1.2.5
   5-Formyltetrahydrofolate + L-Glutamate + H+ → 5,6,7,8-Tetrahydrofolate + N-Formyl-L-glutamate  (cytosol)
   Genes: WP_020588883.1

11. 5 10 methylenetetrahydrofolatereductase  NADPH, EC 1.5.1.20
   2 H+ + 5,10-Methylenetetrahydrofolate + NADPH → 5-Methyltetrahydrofolate + NADP+  (cytosol)
   Genes: WP_020587677.1

12. Glycolaldehyde dehydrogenase, EC 1.2.1.21
   Glycolaldehyde + H2O + NAD+ → Glycolate + 2 H+ + NADH  (cytosol)

13. 2-amino-4-hydroxy-6-hydroxymethyldihydropteridine diphosphokinase
   ATP + 2 Amino 4 hydroxy 6 hydroxymethyl 7 8 dihydropteridine → AMP + H+ + 2 Amino 4 hydroxy 6 hydroxymethyl 7 8 dihydropteridine diphosphate  (cytosol)
   Genes: WP_020587616.1

14. Dihydropteroate synthase, EC 2.5.1.15
   4-Aminobenzoate + 2 Amino 4 hydroxy 6 hydroxymethyl 7 8 dihydropteridine diphosphate → Dihydropteroate + Diphosphate  (cytosol)

Genes: WP_020588070.1, WP_020588828.1, WP_020587507.1, WP_020588883.1, WP_020586419.1, WP_020586420.1, WP_020586421.1, WP_020586422.1, WP_020586424.1, WP_020587616.1, WP_020587508.1, WP_020588829.1, WP_020587677.1, WP_020586828.1

Subsystem: Folate Metabolism